Pathway: Lipoic acid metabolism - Kluyvera genomosp. 3
KEGG pathway kgn00785
Organism: Kluyvera genomosp. 3 (Prokaryotes > Bacteria > Enterobacteria > Kluyvera)
Projected from a reference pathway through KEGG orthologs, so not all of it need apply to this organism.
Only part of this genome's gene assignments is listed here.
Class: Metabolism > Metabolism of cofactors and vitamins

Pyruvate oxidation, pyruvate => acetyl-CoA (module M00307, complete in this genome):
Step 1: Pyruvate + Thiamin diphosphate => 2-(alpha-Hydroxyethyl)thiamine diphosphate. Pyruvate + Thiamin diphosphate <=> 2-(alpha-Hydroxyethyl)thiamine diphosphate + CO2 (R00014, EC 1.2.4.1). Catalysed by pyruvate dehydrogenase E1 component: aceE (GY169_19435).
Step 2: 2-(alpha-Hydroxyethyl)thiamine diphosphate + Enzyme N6-(lipoyl)lysine <=> [Dihydrolipoyllysine-residue acetyltransferase] S-acetyldihydrolipoyllysine + Thiamin diphosphate (R03270, EC 1.2.4.1). Catalysed by pyruvate dehydrogenase E1 component: aceE.
Step 3: [Dihydrolipoyllysine-residue acetyltransferase] S-acetyldihydrolipoyllysine => Acetyl-CoA + Enzyme N6-(dihydrolipoyl)lysine. Acetyl-CoA + Enzyme N6-(dihydrolipoyl)lysine <=> CoA + [Dihydrolipoyllysine-residue acetyltransferase] S-acetyldihydrolipoyllysine (R02569, EC 2.3.1.12). Catalysed by pyruvate dehydrogenase E2 component (dihydrolipoyllysine-residue acetyltransferase): aceF (GY169_19430).
Alternative to steps 1-3: Pyruvate => Acetyl-CoA. Pyruvate + CoA + NAD+ <=> Acetyl-CoA + CO2 + NADH + H+ (R00209, EC 1.2.1.104). Catalysed by pyruvate dehydrogenase E1 component: aceE; dihydrolipoyl dehydrogenase: lpdA (GY169_19425); pyruvate dehydrogenase E2 component (dihydrolipoyllysine-residue acetyltransferase): aceF. Alternatively: 2 Reduced ferredoxin + Acetyl-CoA + CO2 + 2 H+ <=> 2 Oxidized ferredoxin + Pyruvate + CoA (R01196, EC 1.2.7.1). Catalysed by pyruvate-ferredoxin/flavodoxin oxidoreductase: nifJ (GY169_12940). Alternatively: Pyruvate + CoA + Oxidized flavodoxin <=> Acetyl-CoA + CO2 + Reduced flavodoxin (R10866, EC 1.2.8.1). Catalysed by pyruvate-ferredoxin/flavodoxin oxidoreductase: nifJ.
Step 4: Enzyme N6-(dihydrolipoyl)lysine <=> Enzyme N6-(lipoyl)lysine. Enzyme N6-(dihydrolipoyl)lysine + NAD+ <=> Enzyme N6-(lipoyl)lysine + NADH + H+ (R07618, EC 1.8.1.4). Catalysed by dihydrolipoyl dehydrogenase: lpdA.

Lipoic acid biosynthesis, plants and bacteria, octanoyl-ACP => dihydrolipoyl-E2/H (module M00881, complete in this genome):
Step 1: Octanoyl-[acp] => [Lipoyl-carrier protein E2]-N6-octanoyl-L-lysine. Octanoyl-[acp] + Lipoyl-carrier protein E2 <=> [Lipoyl-carrier protein E2]-N6-octanoyl-L-lysine + Acyl-carrier protein (R12427, EC 2.3.1.181). Catalysed by lipoyl(octanoyl) transferase: lipB (GY169_17080).
Step 2: [Lipoyl-carrier protein E2]-N6-octanoyl-L-lysine => Enzyme N6-(dihydrolipoyl)lysine. [Lipoyl-carrier protein E2]-N6-octanoyl-L-lysine + [Fe-S] cluster scaffold protein carrying a [4Fe-4S]2+ cluster + 2 S-Adenosyl-L-methionine + 2 Reduced [2Fe-2S] ferredoxin + 8 H+ <=> Enzyme N6-(dihydrolipoyl)lysine + [Fe-S] cluster scaffold protein + 2 Hydrogen sulfide + 4 Fe2+ + 2 L-Methionine + 2 5'-Deoxyadenosine + 2 Oxidized [2Fe-2S] ferredoxin (R12423, EC 2.8.1.8). Catalysed by lipoyl synthase: lipA (GY169_17090).
Step 3: From the substrate of step 1: Octanoyl-[acp] => [Glycine cleavage system H]-N6-octanoyl-L-lysine. Octanoyl-[acp] + Glycine cleavage system H <=> [Glycine cleavage system H]-N6-octanoyl-L-lysine + Acyl-carrier protein (R12428, EC 2.3.1.181). Catalysed by lipoyl(octanoyl) transferase: lipB.
Step 4: [Glycine cleavage system H]-N6-octanoyl-L-lysine => Dihydrolipoylprotein. [Glycine cleavage system H]-N6-octanoyl-L-lysine + [Fe-S] cluster scaffold protein carrying a [4Fe-4S]2+ cluster + 2 S-Adenosyl-L-methionine + 2 Reduced [2Fe-2S] ferredoxin + 8 H+ <=> Dihydrolipoylprotein + [Fe-S] cluster scaffold protein + 2 Hydrogen sulfide + 4 Fe2+ + 2 L-Methionine + 2 5'-Deoxyadenosine + 2 Oxidized [2Fe-2S] ferredoxin (R12424, EC 2.8.1.8). Catalysed by lipoyl synthase: lipA.

Glycine cleavage system (module M00621, complete in this genome):
Step 1: Glycine + Lipoylprotein <=> [Protein]-S8-aminomethyldihydrolipoyllysine + CO2 (R03425, EC 1.4.4.2). Catalysed by glycine cleavage system P protein (glycine dehydrogenase): gcvP (GY169_04260).
Step 2: [Protein]-S8-aminomethyldihydrolipoyllysine + Tetrahydrofolate <=> Dihydrolipoylprotein + 5,10-Methylenetetrahydrofolate + Ammonia (R04125, EC 2.1.2.10). Catalysed by glycine cleavage system T protein (aminomethyltransferase): gcvT (GY169_04250).
Step 3: Dihydrolipoylprotein <=> Lipoylprotein. Dihydrolipoylprotein + NAD+ <=> Lipoylprotein + NADH + H+ (R03815, EC 1.8.1.4). Catalysed by dihydrolipoyl dehydrogenase: lpdA.
Step 4: From the substrate of step 2: Glycine + Tetrahydrofolate => Ammonia + 5,10-Methylenetetrahydrofolate. Glycine + Tetrahydrofolate + NAD+ <=> 5,10-Methylenetetrahydrofolate + Ammonia + CO2 + NADH + H+ (R01221, EC 1.4.1.27). Catalysed by glycine cleavage system P protein (glycine dehydrogenase): gcvP; dihydrolipoyl dehydrogenase: lpdA; glycine cleavage system T protein (aminomethyltransferase): gcvT; glycine cleavage system H protein: gcvH (GY169_04255).

Further reactions:
2-Oxoglutarate + Thiamin diphosphate => 3-Carboxy-1-hydroxypropyl-ThPP. 2-Oxoglutarate + Thiamin diphosphate <=> 3-Carboxy-1-hydroxypropyl-ThPP + CO2 (R00621, EC 1.2.4.2). Catalysed by 2-oxoglutarate dehydrogenase E1 component: sucA (GY169_16740).
3-Carboxy-1-hydroxypropyl-ThPP + Enzyme N6-(lipoyl)lysine <=> [Dihydrolipoyllysine-residue succinyltransferase] S-succinyldihydrolipoyllysine + Thiamin diphosphate (R03316, EC 1.2.4.2). Catalysed by 2-oxoglutarate dehydrogenase E1 component: sucA.
[Dihydrolipoyllysine-residue succinyltransferase] S-glutaryldihydrolipoyllysine => Enzyme N6-(dihydrolipoyl)lysine + Glutaryl-CoA. Glutaryl-CoA + Enzyme N6-(dihydrolipoyl)lysine <=> CoA + [Dihydrolipoyllysine-residue succinyltransferase] S-glutaryldihydrolipoyllysine (R02571, EC 2.3.1.61). Catalysed by 2-oxoglutarate dehydrogenase E2 component (dihydrolipoamide succinyltransferase): odhB (GY169_16735).
[Dihydrolipoyllysine-residue succinyltransferase] S-succinyldihydrolipoyllysine => Succinyl-CoA + Enzyme N6-(dihydrolipoyl)lysine. Succinyl-CoA + Enzyme N6-(dihydrolipoyl)lysine <=> CoA + [Dihydrolipoyllysine-residue succinyltransferase] S-succinyldihydrolipoyllysine (R02570, EC 2.3.1.61). Catalysed by 2-oxoglutarate dehydrogenase E2 component (dihydrolipoamide succinyltransferase): odhB.
(R)-Lipoate => Lipoyl-AMP. ATP + (R)-Lipoate <=> Diphosphate + Lipoyl-AMP (R07770, EC 6.3.1.20). Catalysed by lipoate---protein ligase: lplA (GY169_20240).
Octanoic acid => [Lipoyl-carrier protein E2]-N6-octanoyl-L-lysine. ATP + Octanoic acid + Lipoyl-carrier protein E2 <=> [Lipoyl-carrier protein E2]-N6-octanoyl-L-lysine + AMP + Diphosphate (R12429, EC 6.3.1.20). Catalysed by lipoate---protein ligase: lplA.
(R)-Lipoate => Lipoylprotein. ATP + (R)-Lipoate + Glycine cleavage system H <=> Lipoylprotein + AMP + Diphosphate (R12433, EC 6.3.1.20). Catalysed by lipoate---protein ligase: lplA.
Dihydrolipoate => Dihydrolipoyl-AMP. ATP + Dihydrolipoate <=> Dihydrolipoyl-AMP + Diphosphate (R12434). Catalysed by lipoate---protein ligase: lplA.
(R)-Lipoate => Enzyme N6-(lipoyl)lysine. ATP + (R)-Lipoate + Lipoyl-carrier protein E2 <=> Enzyme N6-(lipoyl)lysine + AMP + Diphosphate (R12449, EC 6.3.1.20). Catalysed by lipoate---protein ligase: lplA.

Modules complete in this genome:
Glycine cleavage system (M00621)
Pyruvate oxidation, pyruvate => acetyl-CoA (M00307)
Lipoic acid biosynthesis, plants and bacteria, octanoyl-ACP => dihydrolipoyl-E2/H (M00881)
